One subsystem of EMBL GEMs Rhodobacter sphaeroides 2 4 1 2 4 1 ATCC BAA 808, a genome-scale metabolic model of Rhodobacter sphaeroides 2 4 1 2 4 1 ATCC BAA 808: 16 reactions and 10 genes.
The model file names no subsystems; reactions are grouped by the subsystem or pathway that their identifiers have in BiGG, VMH, KEGG or MetaCyc, so a group may be only a fragment of its pathway.

1. Lysine oxygenase, EC 1.13.12.2
   L-Lysine + O2 => CO2 + H+ + H2O + 5-Aminopentanamide  (cytosol)

2. APENTAMAH, EC 3.5.1.30
   H2O + 5-Aminopentanamide => 5-Aminopentanoate + Ammonia  (cytosol)
   Genes: YP_355170.1

3. 5-aminopentanoate:2-oxoglutarate aminotransferase, EC 2.6.1.48
   2-Oxoglutarate + 5-Aminopentanoate <=> L-Glutamate + 5-Oxopentanoate  (cytosol)

4. 2 aminoadipate transaminase, EC 2.6.1.39
   L-Glutamate + 2 Oxoadipate <=> 2-Oxoglutarate + L 2 Aminoadipate  (cytosol)

5. Glutarate-semialdehyde:NAD+ oxidoreductase, EC 1.2.1.20
   H2O + NAD+ + 5-Oxopentanoate => 2 H+ + NADH + Glutarate  (cytosol)
   Genes: YP_352373.1 or YP_353462.1 or YP_354096.2

6. Glutaryl-CoA synthetase, EC 6.2.1.6
   ATP + CoA + Glutarate => ADP + Phosphate + Glutaryl-CoA  (cytosol)
   Genes: YP_354050.1

7. Glutaryl-CoA dehydrogenase (citosol), EC 1.3.99.7
   FAD + H+ + Glutaryl-CoA => Crotonoyl-CoA + CO2 + FADH2  (cytosol)
   Genes: YP_354377.1

8. Lysine racemase, EC 5.1.1.9
   L-Lysine <=> D-Lysine  (cytosol)

9. D Lysinepyruvate aminotransferase
   Pyruvate + D-Lysine <=> D-Alanine + 6-Amino-2-oxohexanoate  (cytosol)

10. PPD2CSPp spontaneous cyclization reaction
   6-Amino-2-oxohexanoate <=> H2O + Delta1-Piperideine-2-carboxylate  (cytosol)

11. L PipecolateNADP 2 oxidoreductase, EC 1.5.1.21
   H+ + NADPH + Delta1-Piperideine-2-carboxylate => NADP+ + L-Pipecolate  (cytosol)

12. L Pipecolateoxygen 1 6 oxidoreductase, EC 1.5.3.7
   O2 + L-Pipecolate => H+ + Hydrogen peroxide + 2,3,4,5-Tetrahydropyridine-2-carboxylate  (cytosol)
   Genes: YP_353713.1

13. AAPSAS, EC 1.2.1.31, 1.4.1.18
   H+ + H2O + 2,3,4,5-Tetrahydropyridine-2-carboxylate <=> L 2 Aminoadipate 6 semialdehyde  (cytosol)

14. L-aminoadipate-semialdehyde dehydrogenase (NADH), EC 1.2.1.31
   H2O + NAD+ + L 2 Aminoadipate 6 semialdehyde => 2 H+ + NADH + L 2 Aminoadipate  (cytosol)
   Genes: YP_354374.1

15. 2 Oxoadipatelipoamde 2 oxidoreductase decarboxylating and acceptor succinylating, EC 1.2.4.2
   H+ + 2 Oxoadipate + Lipoamide => CO2 + S-Glutaryldihydrolipoamide  (cytosol)
   Genes: YP_354048.2

16. Glutaryl CoAdihydrolipoamide S succinyltransferase, EC 2.3.1.61
   CoA + S-Glutaryldihydrolipoamide => Dihydrolipoamide + Glutaryl-CoA  (cytosol)
   Genes: YP_354049.3

Subsystem: Lysine metabolism